# Ptprn
Organism: Rattus norvegicus (translated from human by orthology)
Identifier: A0A8I5ZW92

Regulation collected from pathway and interaction resources:
Esr1 regulates transcription of Ptprn [HTRIdb; PMID 18414489]
Binding partners, no direction known: A0A8I6A629 [HPRD, Lit-BM-17, SPIKE; PMID 16273344, 17145710]; A6J690 [HPRD, SPIKE; PMID 16713569]; Madd [HPRD, Lit-BM-17, SPIKE; PMID 16273344]; Nos1 [HPRD, SPIKE; PMID 11043403, 16713569]; Plp1 [HINT, HuRI, IntAct; PMID 25910212, 26871637, 32296183]; Ppia [HPRD, Lit-BM-17, SPIKE; PMID 16273344, 17145710]; Ppia [HPRD, Lit-BM-17, SPIKE; PMID 16273344, 17145710]; Ptprs [HPRD, Lit-BM-17, SPIKE; PMID 16273344, 17145710]; Sntb2 [HINT, HPRD, Lit-BM-17, SPIKE; PMID 11043403, 11483505, 16713569]; Snx19 [HPRD, Lit-BM-17, SPIKE; PMID 16273344, 17145710]; Sptbn2 [CA1, Cui2007, Wang; PMID 11086001]; Sptbn4 [HPRD, Lit-BM-17, SPIKE; PMID 11086001, 16713569]